Pathway: Tryptophan metabolism - Liolophura japonica (common chiton)
KEGG pathway ljp00380
Organism: Liolophura japonica (common chiton) (Eukaryotes > Animals > other Protostomes > Mollusks)
Genes are placed on KEGG's reference pathway by orthology. The organism may not use every step.
Only part of this genome's gene assignments is listed here.
Class: Metabolism > Amino acid metabolism

Tryptophan metabolism, tryptophan => kynurenine => 2-aminomuconate (module M00038, complete in this genome):
Step 1: L-Tryptophan => L-Formylkynurenine. L-Tryptophan + Oxygen <=> L-Formylkynurenine (R00678, EC 1.13.11.11). Catalysed by tryptophan 2,3-dioxygenase: 135472526.
Step 2: L-Formylkynurenine => L-Kynurenine. L-Formylkynurenine + H2O <=> Formate + L-Kynurenine (R01959, EC 3.5.1.9). Catalysed by arylformamidase: 135480416.
Step 3: L-Kynurenine => 3-Hydroxy-L-kynurenine. L-Kynurenine + Oxygen + NADPH + H+ <=> 3-Hydroxy-L-kynurenine + NADP+ + H2O (R01960, EC 1.14.13.9). Catalysed by kynurenine 3-monooxygenase: 135467431.
Step 4: 3-Hydroxy-L-kynurenine => 3-Hydroxyanthranilate. 3-Hydroxy-L-kynurenine + H2O <=> 3-Hydroxyanthranilate + L-Alanine (R02668, EC 3.7.1.3). Catalysed by kynureninase: 135463712.
Step 5: 3-Hydroxyanthranilate => 2-Amino-3-carboxymuconate semialdehyde. 3-Hydroxyanthranilate + Oxygen <=> 2-Amino-3-carboxymuconate semialdehyde (R02665, EC 1.13.11.6). Catalysed by 3-hydroxyanthranilate 3,4-dioxygenase: 135468525.
Step 6: 2-Amino-3-carboxymuconate semialdehyde => 2-Aminomuconate semialdehyde. 2-Amino-3-carboxymuconate semialdehyde <=> 2-Aminomuconate semialdehyde + CO2 (R04323, EC 4.1.1.45). Catalysed by aminocarboxymuconate-semialdehyde decarboxylase: 135477660.
Step 7: 2-Aminomuconate semialdehyde => 2-Aminomuconate. 2-Aminomuconate semialdehyde + NAD+ + H2O <=> 2-Aminomuconate + H+ + NADH (R03889, EC 1.2.1.32). Catalysed by aminomuconate-semialdehyde dehydrogenase: 135463679.

Melatonin biosynthesis, animals, tryptophan => serotonin => melatonin (module M00037, partly present):
Step 1: L-Tryptophan => 5-Hydroxy-L-tryptophan. Tetrahydrobiopterin + L-Tryptophan + Oxygen <=> 5-Hydroxy-L-tryptophan + Dihydrobiopterin + H2O (R01814, EC 1.14.16.4). Catalysed by tryptophan 5-monooxygenase: 135462892.
Step 2: 5-Hydroxy-L-tryptophan => Serotonin. 5-Hydroxy-L-tryptophan <=> Serotonin + CO2 (R02701, EC 4.1.1.28). Catalysed by aromatic-L-amino-acid/L-tryptophan decarboxylase: 135480143.
Step 3: Serotonin => N-Acetylserotonin. Reaction R02911.
Step 4: N-Acetylserotonin => Melatonin. S-Adenosyl-L-methionine + N-Acetylserotonin <=> S-Adenosyl-L-homocysteine + Melatonin (R03130, EC 2.1.1.4). Catalysed by acetylserotonin O-methyltransferase: 135472504.

Further reactions:
  L-Tryptophan => Tryptamine. L-Tryptophan <=> Tryptamine + CO2 (R00685, EC 4.1.1.105, 4.1.1.28). Catalysed by aromatic-L-amino-acid/L-tryptophan decarboxylase: 135480143.
  3-Hydroxyanthranilate => Cinnavalininate. 2 3-Hydroxyanthranilate + 4 Oxygen <=> Cinnavalininate + 2 Superoxide + 2 Hydrogen peroxide + 2 H+ (R02670, EC 1.11.1.6). Catalysed by catalase: 135467592.
  Indole-3-acetaldehyde => Indole-3-acetate. Indole-3-acetaldehyde + NAD+ + H2O <=> Indole-3-acetate + NADH + H+ (R02678, EC 1.2.1.3). Catalysed by aldehyde dehydrogenase (NAD+): 135474056, 135479610, 135480252; aldehyde dehydrogenase family 9 member A1: 135477483; aldehyde dehydrogenase family 7 member A1: 135472234.
  L-Tryptophan => Indolepyruvate. L-Tryptophan + H2O + Oxygen <=> Indolepyruvate + Ammonia + Hydrogen peroxide (R00677, EC 1.4.3.2). Catalysed by L-amino-acid oxidase: 135478017.
  (Indol-3-yl)acetamide => Indole-3-acetate. (Indol-3-yl)acetamide + H2O <=> Indole-3-acetate + Ammonia (R03096, EC 3.5.1.4). Catalysed by amidase: 135462133, 135481965.
  L-Formylkynurenine => Formylanthranilate. L-Formylkynurenine + H2O <=> Formylanthranilate + L-Alanine (R03936, EC 3.7.1.3). Catalysed by kynureninase: 135463712.
  Formylanthranilate => Anthranilate. Formylanthranilate + H2O <=> Formate + Anthranilate (R00988, EC 3.5.1.9). Catalysed by arylformamidase: 135480416.
  L-Kynurenine => Anthranilate. L-Kynurenine + H2O <=> Anthranilate + L-Alanine (R00987, EC 3.7.1.3). Catalysed by kynureninase: 135463712.
  L-Kynurenine => 4-(2-Aminophenyl)-2,4-dioxobutanoate. L-Kynurenine + 2-Oxoglutarate <=> 4-(2-Aminophenyl)-2,4-dioxobutanoate + L-Glutamate (R01956, EC 2.6.1.7). Catalysed by kynurenine---oxoglutarate transaminase / cysteine-S-conjugate beta-lyase / glutamine---phenylpyruvate transaminase: 135480182; kynurenine/2-aminoadipate aminotransferase: 135471089.
  3-Hydroxy-L-kynurenine => 4-(2-Amino-3-hydroxyphenyl)-2,4-dioxobutanoate. 3-Hydroxy-L-kynurenine + 2-Oxoglutarate <=> 4-(2-Amino-3-hydroxyphenyl)-2,4-dioxobutanoate + L-Glutamate (R04171, EC 2.6.1.7). Catalysed by kynurenine---oxoglutarate transaminase / cysteine-S-conjugate beta-lyase / glutamine---phenylpyruvate transaminase: 135480182; kynurenine/2-aminoadipate aminotransferase: 135471089.
  2-Oxoadipate => Glutaryl-CoA. 2-Oxoadipate + CoA + NAD+ <=> Glutaryl-CoA + CO2 + NADH + H+ (R01933, EC 1.2.1.-). Catalysed by dihydrolipoyl dehydrogenase: 135471795; 2-oxoglutarate dehydrogenase E2 component (dihydrolipoamide succinyltransferase): 135467826; 2-oxoadipate dehydrogenase E1 component: 135474949.
  Glutaryl-CoA => Crotonoyl-CoA. Glutaryl-CoA + Electron-transferring flavoprotein <=> Crotonoyl-CoA + Reduced electron-transferring flavoprotein + CO2 (R02488, EC 1.3.8.6). Catalysed by glutaryl-CoA dehydrogenase: 135470906.
  Crotonoyl-CoA => (S)-3-Hydroxybutanoyl-CoA. (S)-3-Hydroxybutanoyl-CoA <=> Crotonoyl-CoA + H2O (R03026, EC 4.2.1.17). Catalysed by enoyl-CoA hydratase: 135466780; enoyl-CoA hydratase / 3-hydroxyacyl-CoA dehydrogenase / 3,2-trans-enoyl-CoA isomerase: 135478050; enoyl-CoA hydratase / long-chain 3-hydroxyacyl-CoA dehydrogenase: 135481232.
  (S)-3-Hydroxybutanoyl-CoA => Acetoacetyl-CoA. (S)-3-Hydroxybutanoyl-CoA + NAD+ <=> Acetoacetyl-CoA + NADH + H+ (R01975, EC 1.1.1.35). Catalysed by 3-hydroxyacyl-CoA dehydrogenase: 135461306; enoyl-CoA hydratase / 3-hydroxyacyl-CoA dehydrogenase / 3,2-trans-enoyl-CoA isomerase: 135478050.
  Acetoacetyl-CoA => Acetyl-CoA. 2 Acetyl-CoA <=> CoA + Acetoacetyl-CoA (R00238, EC 2.3.1.9). Catalysed by acetyl-CoA C-acetyltransferase: 135468708, 135482399.
  5-Hydroxy-N-formylkynurenine => 5-Hydroxykynurenine. 5-Hydroxy-N-formylkynurenine + H2O <=> 5-Hydroxykynurenine + Formate (R04911, EC 3.5.1.9). Catalysed by arylformamidase: 135480416.
  5-Hydroxykynurenine => 5-Hydroxykynurenamine. 5-Hydroxykynurenamine + CO2 <=> 5-Hydroxykynurenine (R04909, EC 4.1.1.28). Catalysed by aromatic-L-amino-acid/L-tryptophan decarboxylase: 135480143.
  5-Hydroxyindoleacetaldehyde => 5-Hydroxyindoleacetate. 5-Hydroxyindoleacetaldehyde + NAD+ + H2O <=> 5-Hydroxyindoleacetate + H+ + NADH (R04903, EC 1.2.1.3). Catalysed by aldehyde dehydrogenase (NAD+): 135474056, 135479610, 135480252; aldehyde dehydrogenase family 9 member A1: 135477483; aldehyde dehydrogenase family 7 member A1: 135472234.
  5-Hydroxyindoleacetate => 5-Methoxyindoleacetate. S-Adenosyl-L-methionine + 5-Hydroxyindoleacetate <=> S-Adenosyl-L-homocysteine + 5-Methoxyindoleacetate (R04905, EC 2.1.1.4). Catalysed by acetylserotonin O-methyltransferase: 135472504.
  Tryptamine => Indole-3-acetaldehyde. Tryptamine + H2O + Oxygen <=> Indole-3-acetaldehyde + Ammonia + Hydrogen peroxide (R02173, EC 1.4.3.22). Catalysed by diamine oxidase: 135473378, 135473671.

Modules complete in this genome:
  Tryptophan metabolism, tryptophan => kynurenine => 2-aminomuconate (M00038)
  NAD biosynthesis, tryptophan => quinolinate => NAD (M00912)
